Organism: Secundilactobacillus collinoides. Proteins placed by automatic annotation (unreviewed entries).

Sub-pathway: CTP from cytidine
Step 1 of 3: uridine/cytidine kinase (EC 2.7.1.48). Genes: udk (TY91_08440, A0A166GXH6)
  uridine + ATP = UMP + ADP + H(+) [RHEA:16825]
  cytidine + ATP = CMP + ADP + H(+) [RHEA:24674]

Pathway: CTP biosynthesis via salvage pathway (pyrimidine metabolism) in Secundilactobacillus collinoides.
